Lipoprotein biosynthesis (diacylglyceryl transfer) in Corynebacterium gallinarum

Class: Protein modification. Proteins placed by automatic annotation (unreviewed entries).

Member: phosphatidylglycerol--prolipoprotein diacylglyceryl transferase (EC 2.5.1.145). Genes: lgt (H9627_00805, A0A8I0LEQ7)
  L-cysteinyl-[prolipoprotein] + a 1,2-diacyl-sn-glycero-3-phospho-(1'-sn-glycerol) = an S-1,2-diacyl-sn-glyceryl-L-cysteinyl-[prolipoprotein] + sn-glycerol 1-phosphate + H(+) [RHEA:56712]
